MapMan bin: Chromatin organisation > post-translational histone modification > histone acetylation
Species: Spirodela polyrhiza
Database: MapMan bin assignment (MapMan store resource 545)
Identifier: 12.3.2
Parent bin: Chromatin organisation > post-translational histone modification
Child terms with annotated genes: Chromatin organisation > post-translational histone modification > histone acetylation > NuA4 histone acetyltransferase complex (15); Chromatin organisation > post-translational histone modification > histone acetylation > histone acetyltransferase (HAC/HPCAT) (3); Chromatin organisation > post-translational histone modification > histone acetylation > HD1-type histone deacetylase family (25); Chromatin organisation > post-translational histone modification > histone acetylation > HD2-type histone deacetylase (HD2/HDT) (2); Chromatin organisation > post-translational histone modification > histone acetylation > SIRTUIN-type histone deacetylase (SRT) (2)

Chromatin organisation > post-translational histone modification > histone acetylation > NuA4 histone acetyltransferase complex (15):
- spipo9g0005600
- spipo11g0003400
- spipo0g0111700
- spipo2g0040800
- spipo12g0025700
- spipo12g0004200
- spipo0g0127400
- spipo11g0050200
- spipo10g0029000
- spipo9g0017600
- spipo16g0053400
- spipo17g0030100
- spipo2g0039800
- spipo5g0033400
- spipo6g0019000

Chromatin organisation > post-translational histone modification > histone acetylation > histone acetyltransferase (HAC/HPCAT) (3):
- spipo5g0000600
- spipo28g0026700
- spipo4g0028300

Chromatin organisation > post-translational histone modification > histone acetylation > HD1-type histone deacetylase family (25):
spipo3g0103800, spipo6g0066300, spipo23g0034500, spipo17g0019900, spipo6g0046000, spipo4g0108200, spipo17g0007100, spipo19g0038700, spipo16g0005100, spipo11g0021500, spipo8g0058400, spipo4g0096200, spipo23g0024400, spipo3g0103700, spipo19g0010700, spipo2g0059200, spipo9g0021200, spipo24g0005000, spipo24g0007800, spipo14g0011100, spipo9g0019100, spipo19g0020100, spipo24g0005100, spipo10g0001800, spipo0g0007800

Chromatin organisation > post-translational histone modification > histone acetylation > HD2-type histone deacetylase (HD2/HDT) (2):
- spipo7g0033100
- spipo9g0033100

Chromatin organisation > post-translational histone modification > histone acetylation > SIRTUIN-type histone deacetylase (SRT) (2):
- spipo4g0098800
- spipo10g0036700
